Oxidative phosphorylation in Menura novaehollandiae

Class: Energy metabolism. Proteins placed by automatic annotation (unreviewed entries).

Member: cytochrome-c oxidase (EC 7.1.1.9). Genes: COX1 (Q2KT03)
  4 Fe(II)-[cytochrome c] + O2 + 8 H(+)(in) = 4 Fe(III)-[cytochrome c] + 2 H2O + 4 H(+)(out) [RHEA:11436]
